One subsystem of Lelliottia_amnigena_S47_bc47__testmultiplegenomes_RAST_fbamodel_SEED_model (TheMEMOLab/SalmonMicrobialGenomeAtlas_SMGA), a genome-scale metabolic model of Lelliottia amnigena: 8 reactions and 16 genes.
The model file names no subsystems; reactions are grouped by the subsystem or pathway that their identifiers have in BiGG, VMH, KEGG or MetaCyc, so a group may be only a fragment of its pathway.

1. propanoyl CoA formate C propanoyltransferase, EC 2.3.1.-, 2.3.1.54
   CoA + 2-Oxobutyrate <-> Formate + Propionyl-CoA  (cytosol_0)
   Genes: (Lelliottia_amnigena_S47_bc47__testmultiplegenomes.RAST.CDS.2388 or Lelliottia_amnigena_S47_bc47__testmultiplegenomes.RAST.CDS.4599 or Lelliottia_amnigena_S47_bc47__testmultiplegenomes.RAST.CDS.2293) or Lelliottia_amnigena_S47_bc47__testmultiplegenomes.RAST.CDS.4599

2. propanoyl CoA phosphate propanoyltransferase, EC 2.3.1.-, 2.3.1.222, 2.3.1.8
   Phosphate + Propionyl-CoA <-> CoA + Propionyl phosphate  (cytosol_0)
   Genes: Lelliottia_amnigena_S47_bc47__testmultiplegenomes.RAST.CDS.310

3. ATP propanoate phosphotransferase, EC 2.7.2.1, 2.7.2.15
   ATP + Propionate <-> ADP + Propionyl phosphate  (cytosol_0)
   Genes: Lelliottia_amnigena_S47_bc47__testmultiplegenomes.RAST.CDS.4598 or Lelliottia_amnigena_S47_bc47__testmultiplegenomes.RAST.CDS.4597

4. glycerone phosphate phosphate lyase methylglyoxal forming, EC 4.2.3.3
   Glycerone-phosphate -> Phosphate + 2-Oxopropanal  (cytosol_0)
   Genes: Lelliottia_amnigena_S47_bc47__testmultiplegenomes.RAST.CDS.2223

5. aldose reductase (methylglyoxal), EC 1.1.1.-
   NADPH + H+ + 2-Oxopropanal <-> NADP + Acetol  (cytosol_0)
   Genes: Lelliottia_amnigena_S47_bc47__testmultiplegenomes.RAST.CDS.4722

6. Propionyladenylate CoA propionyltransferase, EC 6.2.1.1, 6.2.1.17
   CoA + Propionyladenylate -> AMP + H+ + Propionyl-CoA  (cytosol_0)
   Genes: Lelliottia_amnigena_S47_bc47__testmultiplegenomes.RAST.CDS.3536

7. (2S,3R)-3-Hydroxybutane-1,2,3-tricarboxylate hydro-lyase, EC 4.2.1.99
   Methylisocitrate <-> H2O + cis-2-Methylaconitate  (cytosol_0)
   Genes: Lelliottia_amnigena_S47_bc47__testmultiplegenomes.RAST.CDS.1118 or Lelliottia_amnigena_S47_bc47__testmultiplegenomes.RAST.CDS.1119 or Lelliottia_amnigena_S47_bc47__testmultiplegenomes.RAST.CDS.3068

8. Propane-1,3-diol:NAD+ 1-oxidoreductase, EC 1.1.1.1, 1.1.1.202
   NADH + H+ + Propanal <-> NAD + Optal  (cytosol_0)
   Genes: Lelliottia_amnigena_S47_bc47__testmultiplegenomes.RAST.CDS.3705 or Lelliottia_amnigena_S47_bc47__testmultiplegenomes.RAST.CDS.1891 or Lelliottia_amnigena_S47_bc47__testmultiplegenomes.RAST.CDS.4495 or Lelliottia_amnigena_S47_bc47__testmultiplegenomes.RAST.CDS.1000

Subsystem: Propanoate metabolism